Aminosugar metabolism in Metakosakonia massiliensis JC163
Subsystem of AGORA2 Metakosakonia massiliensis JC163, a genome-scale metabolic model of Metakosakonia massiliensis JC163, version 2.01. It holds 10 reactions and 13 genes.
Reactions are grouped by the subsystem they have in other AGORA2 strains.

reaction | equation | compartment | EC | gene rule | PMID
AGDC: N-Acetylglucosamine-6-Phosphate Deacetylase | N-acetyl-D-glucosamine 6-phosphate(2-) + H2O → Acetate + D-Glucosamine 6-phosphate | cytoplasm | 3.5.1.25 | Metakosakonia_massiliensis_JC163.RAST.CDS.1168 or Metakosakonia_massiliensis_JC163.RAST.CDS.2028 or Metakosakonia_massiliensis_JC163.RAST.CDS.4703 | -
G6PDA: Glucosamine-6-Phosphate Deaminase | D-Glucosamine 6-phosphate + H2O → D-Fructose 6-phosphate + Ammonium | cytoplasm | 3.5.99.6 | Metakosakonia_massiliensis_JC163.RAST.CDS.1167 or Metakosakonia_massiliensis_JC163.RAST.CDS.4704 or Metakosakonia_massiliensis_JC163.RAST.CDS.2027 | -
GF6PTA: Glutamine-Fructose-6-Phosphate Transaminase | D-Fructose 6-phosphate + L-glutamine → D-Glucosamine 6-phosphate + L-glutamate | cytoplasm | 2.6.1.16 | Metakosakonia_massiliensis_JC163.RAST.CDS.3658 | -
UAGDP: UDP-N-Acetylglucosamine Diphosphorylase | N-Acetyl-D-glucosamine 1-phosphate + H+ + UTP → Diphosphate + UDP-N-acetyl-alpha-D-glucosamine(2-) | cytoplasm | 2.7.7.23 | Metakosakonia_massiliensis_JC163.RAST.CDS.3657 and Metakosakonia_massiliensis_JC163.RAST.CDS.3657 | -
UAG2E: UDP-N-acetylglucosamine 2-epimerase | UDP-N-acetyl-alpha-D-glucosamine(2-) ⇌ UDP-N-acetyl-D-mannosamine | cytoplasm | 5.1.3.14 | Metakosakonia_massiliensis_JC163.RAST.CDS.4745 | -
UACMAMO: UDP-N-acetyl-D-mannosamine oxidoreductase | H2O + 2 NAD+ + UDP-N-acetyl-D-mannosamine → 3 H+ + 2 NADH + UDP-N-acetyl-D-mannosaminouronate | cytoplasm | 1.1.1.336 | Metakosakonia_massiliensis_JC163.RAST.CDS.4746 | -
UAG2EMA: UDP-N-acetyl-D-glucosamine 2-epimerase (Hydrolysis) | H2O + UDP-N-acetyl-alpha-D-glucosamine(2-) ⇌ N-acetyl-D-mannosamine + H+ + UDP | cytoplasm | 3.2.1.183, 5.1.3.14, 5.1.3.7 | Metakosakonia_massiliensis_JC163.RAST.CDS.4745 | -
UAG4E: UDP-N-Acetylglucosamine 4-Epimerase | UDP-N-acetyl-alpha-D-glucosamine(2-) ⇌ UDP-N-acetyl-D-galactosamine(2-) | cytoplasm | 5.1.3.7 | Metakosakonia_massiliensis_JC163.RAST.CDS.1963 or Metakosakonia_massiliensis_JC163.RAST.CDS.1963 | -
UAGAAT: UDP-N-acetylglucosamine acyltransferase | (R)-3-Hydroxytetradecanoyl-[acyl-carrier protein] + UDP-N-acetyl-alpha-D-glucosamine(2-) ⇌ acyl carrier protein + UDP-3-O-(3-hydroxytetradecanoyl)-N-acetylglucosamine | cytoplasm | 2.3.1.129 | Metakosakonia_massiliensis_JC163.RAST.CDS.3608 | -
UAGCVT_r: UDP-N-acetylglucosamine 1-carboxyvinyltransferase (EC 2.5.1.7) | Phosphoenolpyruvate + UDP-N-acetyl-alpha-D-glucosamine(2-) ⇌ phosphate + UDP-N-acetyl-3-O-(1-carboxyvinyl)-D-glucosamine | cytoplasm | 2.5.1.7 | Metakosakonia_massiliensis_JC163.RAST.CDS.2262 | -